L-glutamate degradation via mesaconate pathway in Planotetraspora kaengkrachanensis

Class: Amino-acid degradation. Proteins placed by automatic annotation (unreviewed entries).

Sub-pathway: acetate and pyruvate from L-glutamate
Step 2 of 4: methylaspartate ammonia-lyase (EC 4.3.1.2). Genes: Pka01_61730 (A0A8J3PY55)
  (2S,3S)-3-methyl-L-aspartate = mesaconate + NH4(+) [RHEA:12829]
